Cytoskeleton organisation > plastid movement > WEB1-PMI2 actin filament reorganisation complex
Aegilops tauschii, MapMan bin assignment (PLAZA 5.0)

Identifier: 20.5.7
Parent bin: Cytoskeleton organisation > plastid movement
Child terms with annotated genes: Cytoskeleton organisation > plastid movement > WEB1-PMI2 actin filament reorganisation complex > component WEB1 (2); Cytoskeleton organisation > plastid movement > WEB1-PMI2 actin filament reorganisation complex > component PMI2 (1)

Cytoskeleton organisation > plastid movement > WEB1-PMI2 actin filament reorganisation complex > component WEB1 (2):
AET1Gv20606000, AET2Gv20345800

Cytoskeleton organisation > plastid movement > WEB1-PMI2 actin filament reorganisation complex > component PMI2 (1):
AET3Gv20632500
